One subsystem of AGORA2 Bifidobacterium breve ACS 071 V Sch8b, a genome-scale metabolic model of Bifidobacterium breve ACS 071 V Sch8b, version 2.01: 17 reactions and 9 genes.

1. aconitase (half-reaction A, Citrate hydro-lyase), EC 4.2.1.3
   Citrate <=> cis-Aconitate + H2O  (cytosol)
   Genes: unknown gene and (HMPREF9228_RS03280 or WP_014483638.1)

2. aconitase (half-reaction B, Isocitrate hydro-lyase), EC 4.2.1.3
   cis-Aconitate + H2O <=> Isocitrate  (cytosol)
   Genes: (WP_014483638.1 or HMPREF9228_RS03280) and unknown gene

3. Isocitrate Dehydrogenase (NADP), EC 1.1.1.42
   Isocitrate + NADP+ => 2-Oxoglutarate + CO2 + NADPH  (cytosol)
   Genes: 866777.3.750_7.peg

4. 2-oxoglutarate dehydrogenase, EC 1.2.4.2
   2-Oxoglutarate + H+ + Thiamine diphosphate => 3-Carboxy-1-hydroxypropyl-ThPP + CO2  (cytosol)
   Genes: 866777.3.1165_13.peg

5. 3-Carboxy-1-hydroxypropyl-ThPP:lipoamide, EC 1.2.4.2
   3-Carboxy-1-hydroxypropyl-ThPP + lipoamide <=> S-Succinyldihydrolipoamide + Thiamine diphosphate  (cytosol)
   Genes: 866777.3.1165_13.peg

6. Oxaloacetate synthase, reversible, EC 2.3.3.1, 2.3.3.3, 4.1.3.7
   Citrate + CoA + H+ <=> Acetyl-CoA + H2O + Oxaloacetate  (cytosol)
   Genes: 866777.3.1485.peg

7. Malate Dehydrogenase, EC 1.1.1.299, 1.1.1.37
   L-malate + NAD+ <=> H+ + NADH + Oxaloacetate  (cytosol)

8. phosphoenolpyruvate carboxykinase, EC 4.1.1.49
   ATP + Oxaloacetate <=> ADP + CO2 + Phosphoenolpyruvate  (cytosol)

9. succinate dehyrdogenase, EC 1.3.99.1
   FADH2 + Ubiquinone-8 <=> FAD + Ubiquinol-8  (cytosol)
   Genes: HMPREF9228_RS05055 and HMPREF9228_RS05060

10. fumarate reductase, EC 1.3.99.1
   Fumarate + Menaquinol 8 => Menaquinone 8 + Succinate  (cytosol)
   Genes: HMPREF9228_RS05055 or (HMPREF9228_RS05055 and HMPREF9228_RS05060)

11. succinate dehydrogenase, EC 1.3.5.2
   FAD + Succinate <=> FADH2 + Fumarate  (cytosol)
   Genes: unknown gene and HMPREF9228_RS05060 and HMPREF9228_RS05055

12. fumarate reductase, EC 1.3.99.1
   2-Demethylmenaquinol 8 + Fumarate => 2-Demethylmenaquinone 8 + Succinate  (cytosol)

13. succinate dehydrogenase (irreversible), EC 1.3.5.2
   Ubiquinone-8 + Succinate => Fumarate + Ubiquinol-8  (cytosol)

14. fumarate reductase, EC 1.3.99.1
   Fumarate + Ubiquinol-8 => Ubiquinone-8 + Succinate  (cytosol)

15. succinyl-CoA synthetase (ADP-forming), EC 6.2.1.5
   ATP + CoA + Succinate <=> ADP + phosphate + Succinyl-CoA  (cytosol)
   Genes: 866777.3.822_20.peg or 866777.3.823_21.peg

16. succinyl-CoA:enzyme N6-(dihydrolipoyl)lysine S-succinyltransferase, irreversible
   dihydrolipoamide + Succinyl-CoA => S-Succinyldihydrolipoamide + CoA  (cytosol)
   Genes: 866777.3.1165_13.peg

17. Fumarase, EC 4.2.1.2
   Fumarate + H2O <=> L-malate  (cytosol)

Subsystem: Citric acid cycle